Purine and Pyrimidine Biosynthesis in Verrucomicrobium spinosum DSM 4136 JCM 18804
Subsystem of EMBL GEMs Verrucomicrobium spinosum DSM 4136 JCM 18804, a genome-scale metabolic model of Verrucomicrobium spinosum DSM 4136 JCM 18804. It holds 26 reactions and 21 genes.
The model file names no subsystems; reactions are grouped by the subsystem or pathway that their identifiers have in BiGG, VMH, KEGG or MetaCyc, so a group may be only a fragment of its pathway.

1. Adenylosuccinate synthase (ADSS), EC 6.3.4.4
   L-Aspartate + GTP + IMP -> N6-(1,2-Dicarboxyethyl)-AMP + GDP + 2 H+ + Phosphate  (cytosol)
   Genes: WP_009959631.1 or WP_009965989.1

2. Adenylsuccinate lyase (ADSL1r), EC 4.3.2.2
   N6-(1,2-Dicarboxyethyl)-AMP <-> AMP + Fumarate  (cytosol)
   Genes: WP_009960728.1

3. Adenylosuccinate lyase (ADSL2r), EC 4.3.2.2
   (S)-2-[5-Amino-1-(5-phospho-D-ribosyl)imidazole-4-carboxamido]succinate <-> 5-Amino-1-(5-Phospho-D-ribosyl)imidazole-4-carboxamide + Fumarate  (cytosol)
   Genes: WP_009960728.1

4. Phosphoribosylaminoimidazolecarboxamide formyltransferase (AICART), EC 2.1.2.3
   10-Formyltetrahydrofolate + 5-Amino-1-(5-Phospho-D-ribosyl)imidazole-4-carboxamide <-> 5-Formamido-1-(5-phospho-D-ribosyl)imidazole-4-carboxamide + 5,6,7,8-Tetrahydrofolate  (cytosol)
   Genes: WP_009960796.1

5. IMP cyclohydrolase (IMPC), EC 3.5.4.10
   H2O + IMP <-> 5-Formamido-1-(5-phospho-D-ribosyl)imidazole-4-carboxamide  (cytosol)
   Genes: WP_009960796.1

6. Phosphoribosylglycinamide formyltransferase (GARFT), EC 2.1.2.2
   10-Formyltetrahydrofolate + N1-(5-Phospho-D-ribosyl)glycinamide <-> N2-Formyl-N1-(5-phospho-D-ribosyl)glycinamide + H+ + 5,6,7,8-Tetrahydrofolate  (cytosol)
   Genes: WP_029190948.1

7. Phosphoribosylformylglycinamidine synthase (PRFGS), EC 6.3.5.3
   ATP + N2-Formyl-N1-(5-phospho-D-ribosyl)glycinamide + L-Glutamine + H2O -> ADP + 2-(Formamido)-N1-(5-phospho-D-ribosyl)acetamidine + L-Glutamate + H+ + Phosphate  (cytosol)
   Genes: WP_009960208.1

8. Phosphoribosylaminoimidazole synthase (PRAIS), EC 6.3.3.1
   ATP + 2-(Formamido)-N1-(5-phospho-D-ribosyl)acetamidine -> ADP + 5-amino-1-(5-phospho-D-ribosyl)imidazole + 2 H+ + Phosphate  (cytosol)
   Genes: WP_009960563.1

9. Phosphoribosylaminoimidazole carboxylase (AIRC2), EC 6.3.4.18
   5-amino-1-(5-phospho-D-ribosyl)imidazole + ATP + Bicarbonate -> 5-phosphoribosyl-5-carboxyaminoimidazole + ADP + H+ + Phosphate  (cytosol)
   Genes: WP_009958558.1 or WP_009960576.1

10. Phosphoribosylaminoimidazole carboxylase (mutase rxn) (AIRC3), EC 5.4.99.18
   5-amino-1-(5-phospho-D-ribosyl)imidazole-4-carboxylate <-> 5-phosphoribosyl-5-carboxyaminoimidazole  (cytosol)
   Genes: WP_009958558.1 or WP_009960576.1

11. Aspartate carbamoyltransferase (ASPCT), EC 2.1.3.2
   L-Aspartate + Carbamoyl phosphate -> N-Carbamoyl-L-aspartate + H+ + Phosphate  (cytosol)
   Genes: WP_009960579.1

12. Dihydroorotase (DHORTS), EC 3.5.2.3
   (S)-Dihydroorotate + H2O <-> N-Carbamoyl-L-aspartate + H+  (cytosol)
   Genes: WP_009960581.1

13. CTP synthase (glutamine) (CTPS2), EC 6.3.4.2
   ATP + L-Glutamine + H2O + UTP -> ADP + CTP + L-Glutamate + 2 H+ + Phosphate  (cytosol)
   Genes: WP_009961477.1

14. Dihydoorotic acid dehydrogenase (quinone8) (DHORD2)
   (S)-Dihydroorotate + Ubiquinone-8 -> Orotate + Ubiquinol-8  (cytosol)
   Genes: WP_009963567.1

15. Orotate phosphoribosyltransferase (ORPT), EC 2.4.2.10
   Orotidine 5'-phosphate + Diphosphate <-> Orotate + 5-Phospho-alpha-D-ribose 1-diphosphate  (cytosol)
   Genes: WP_009957900.1

16. Glutamine phosphoribosyldiphosphate amidotransferase (GLUPRT), EC 2.4.2.14
   L-Glutamine + H2O + 5-Phospho-alpha-D-ribose 1-diphosphate -> L-Glutamate + Diphosphate + 5-Phospho-beta-D-ribosylamine  (cytosol)
   Genes: WP_009960574.1

17. Phosphoribosylglycinamide synthase (PRAGSr), EC 6.3.4.13
   ATP + Glycine + 5-Phospho-beta-D-ribosylamine <-> ADP + N1-(5-Phospho-D-ribosyl)glycinamide + H+ + Phosphate  (cytosol)
   Genes: WP_009960575.1

18. GAR transformylase-T (GART), EC 2.1.2.-
   ATP + Formate + N1-(5-Phospho-D-ribosyl)glycinamide -> ADP + N2-Formyl-N1-(5-phospho-D-ribosyl)glycinamide + H+ + Phosphate  (cytosol)
   Genes: WP_009960487.1

19. Dihydroorotic acid (menaquinone-8) (DHORD5)
   (S)-Dihydroorotate + Menaquinone 8 -> Menaquinol 8 + Orotate  (cytosol)
   Genes: WP_009963567.1

20. Dihydoorotic acid dehydrogenase  irreversible (DHORDi), EC 1.3.99.11
   (S)-Dihydroorotate + O2 -> Hydrogen peroxide + Orotate  (cytosol)
   Genes: WP_009963567.1

21. IMP dehydrogenase (IMPD), EC 1.1.1.205
   H2O + IMP + NAD+ -> H+ + NADH + Xanthosine 5'-phosphate  (cytosol)
   Genes: WP_009960223.1

22. GMP synthase (GMPS), EC 6.3.5.2
   ATP + Ammonium + Xanthosine 5'-phosphate -> AMP + GMP + 2 H+ + Diphosphate  (cytosol)
   Genes: WP_009963750.1

23. Guanylate kinase  GMPdATP (GK2), EC 2.7.4.8
   DATP + GMP <-> DADP + GDP  (cytosol)
   Genes: WP_009965175.1

24. GMP synthase (GMPS2), EC 6.3.5.2
   ATP + L-Glutamine + H2O + Xanthosine 5'-phosphate -> AMP + L-Glutamate + GMP + 2 H+ + Diphosphate  (cytosol)
   Genes: WP_009963750.1

25. Orotidine-5'-phosphate decarboxylase (OMPDC), EC 4.1.1.23
   H+ + Orotidine 5'-phosphate -> CO2 + UMP  (cytosol)
   Genes: WP_009960865.1

26. Phosphoribosylaminoimidazolesuccinocarboxamide synthase (PRASCSi), EC 6.3.2.6
   5-amino-1-(5-phospho-D-ribosyl)imidazole-4-carboxylate + L-Aspartate + ATP -> (S)-2-[5-Amino-1-(5-phospho-D-ribosyl)imidazole-4-carboxamido]succinate + ADP + H+ + Phosphate  (cytosol)